Organism: Brassica oleracea
Source: PlantRegMap (part 7 of 9)

Genes with the motif in their promoter, continued:
LOC106299043 LOC106295105 LOC106341824 LOC106316966 LOC106301506 LOC106310142 LOC106317438 LOC106344323 LOC106305159 LOC106298238 LOC106337533 LOC106296000 LOC106336106 LOC106338606 LOC106341842 LOC106326125 LOC106333080 LOC106303275 LOC106303345 LOC106329195 LOC106299769 LOC106297106 LOC106298938 LOC106312802 LOC106335076
LOC106310749 LOC106329133 LOC106325910 LOC106304260 LOC106323381 LOC106344269 LOC106294839 TRNAT-AGU LOC106328009 LOC106330110 LOC106293397 LOC106306277 LOC106332386 LOC106327693 LOC106337258 LOC106344059 LOC106301306 LOC106332084 LOC106306876 LOC106312145 LOC106326153 LOC106321081 LOC106321393 LOC106334580 LOC106322454
LOC106343032 LOC106344517 LOC106304915 LOC106328375 LOC106304879 LOC106319363 LOC106320080 LOC106316370 LOC106330828 LOC106334113 LOC106324630 LOC106318127 LOC106340608 LOC106298894 LOC106295357 LOC106327886 LOC106296898 LOC106343131 LOC106297113 LOC106294412 LOC106316956 LOC106316240 LOC106295513 LOC106332677 LOC106307551
LOC106337687 LOC106323605 LOC106316903 LOC106316033 LOC106321940 LOC106329312 LOC106332262 LOC106297648 LOC106308068 LOC106302082 LOC106342880 LOC106303904 TRNAQ-CUG LOC106304134 LOC106293020 LOC106292471 LOC106299512 LOC106332219 LOC106328834 LOC106313337 LOC106328837 LOC106329409 LOC106322540 LOC106298763 LOC106342502
LOC106340057 LOC106326584 LOC106314234 LOC106328740 LOC106314491 LOC106334804 LOC106334234 LOC106342805 LOC106339715 LOC106313738 LOC106327790 LOC106322739 LOC106311364 LOC106330591 LOC106335852 LOC106306115 LOC106308205 LOC106320540 LOC106340063 LOC106298229 LOC106338059 LOC106316200 LOC106294945 LOC106343840 LOC106324146
LOC106331371 LOC106323224 LOC106332058 LOC106300735 LOC106299351 LOC106333263 LOC106332170 LOC106295409 LOC106310650 LOC106294057 LOC106294842 LOC106301044 LOC106308140 LOC106301023 LOC106296401 LOC106339349 LOC106320203 LOC106303453 LOC106326472 LOC106297187 LOC106320589 LOC106302917 LOC106340607 LOC106312201 LOC106296551
LOC106336819 LOC106325810 LOC106314390 LOC106293456 LOC106299506 LOC106322485 LOC106318724 LOC106318081 LOC106322641 LOC106344559 LOC106313748 LOC106293412 LOC106307901 LOC106340150 LOC106333639 LOC106341599 LOC106307169 LOC106334121 LOC106318567 LOC106333711 LOC106309507 LOC106302134 LOC106339658 LOC106309343 LOC106335716
LOC106336742 LOC106308024 LOC106295690 LOC106300786 LOC106308898 LOC106320946 LOC106302805 LOC106325244 LOC106302221 LOC106307060 LOC106299744 LOC106341855 LOC106342577 LOC106294990 LOC106325782 LOC106300131 LOC106313279 LOC106336907 LOC106324957 LOC106337111 atp4 LOC106342754 LOC106316441 LOC106319940 LOC106338052
LOC106303470 LOC106300587 LOC106313604 LOC106303629 LOC106344968 LOC106338820 LOC106339359 LOC106303280 LOC106302090 LOC106325041 LOC106302038 LOC106336895 LOC106292252 LOC106319838 LOC106342590 LOC106319401 LOC106314714 LOC106301857 LOC106337193 LOC106315711 LOC106342423 LOC106334614 LOC106342938 LOC106295962 LOC106339889
LOC106313217 LOC106306967 LOC106331457 LOC106295662 LOC106307278 LOC106314740 LOC106312475 LOC106316226 LOC106304023 LOC106313805 LOC106303475 LOC106309512 LOC106323069 LOC106319428 LOC106312532 LOC106315325 LOC106308312 LOC106318855 LOC106342400 LOC106314069 LOC106315820 LOC106329683 LOC106292617 LOC106335659 LOC106340405
LOC106319508 LOC106317144 LOC106310005 LOC106316572 LOC106306288 LOC106312279 LOC106307156 LOC106294027 LOC106337583 LOC106307408 LOC106332409 LOC106309840 LOC106316024 LOC106342624 LOC106296688 LOC106295543 LOC106330780 LOC106340392 LOC106343698 LOC106319146 LOC106293645 LOC106313475 LOC106322187 LOC106307623 LOC106343782
LOC106338089 LOC106293901 LOC106327383 LOC106296204 LOC106301577 LOC106294641 LOC106296424 LOC106333568 LOC106306261 LOC106340215 LOC106334910 LOC106311541 LOC106297169 LOC106309984 LOC106318991 LOC106316088 LOC106308835 LOC106323505 LOC106317558 LOC106316807 LOC106311655 LOC106311022 LOC106328974 LOC106313329 LOC106343084
LOC106330348 LOC106328118 LOC106297367 LOC106304489 LOC106293357 LOC106301622 LOC106307783 LOC106320664 LOC106300634 LOC106301084 LOC106332178 LOC106315368 LOC106313303 LOC106320209 LOC106334835 LOC106323025 LOC106304911 LOC106329866 LOC106296539 LOC106343487 LOC106316844 LOC106324225 LOC106325162 LOC106309407 LOC106337963
LOC106337660 LOC106313492 LOC106343748 LOC106320379 LOC106334279 LOC106297846 LOC106296572 LOC106336619 LOC106301488 LOC106309785 LOC106344120 LOC106292455 LOC106322597 LOC106320157 LOC106295035 LOC106313068 LOC106319349 LOC106315494 LOC106301818 LOC106295075 LOC106294707 LOC106306254 LOC106315344 LOC106328642 LOC106297254
LOC106319702 LOC106336395 LOC106334368 LOC106321739 LOC106309344 LOC106329437 LOC106336987 LOC106315729 LOC106308488 LOC106331814 LOC106344808 LOC106310378 LOC106296727 LOC106327157 LOC106341752 LOC106311020 LOC106298350 LOC106344082 LOC106300839 LOC106321382 LOC106326341 LOC106311915 LOC106323006 LOC106312205 LOC106336506
LOC106299924 LOC106342975 LOC106303832 LOC106308821 LOC106297971 LOC106317949 LOC106314956 LOC106336782 LOC106341545 LOC106302741 LOC106336840 LOC106342434 LOC106292657 LOC106303354 LOC106307389 LOC106343122 LOC106313542 LOC106306298 LOC106298484 LOC106297212 LOC106306577 LOC106337200 LOC106294616 LOC106333016 LOC106296236
LOC106326303 LOC106301962 LOC106293144 LOC106308395 LOC106309100 LOC106306530 LOC106295504 LOC106318433 LOC106322759 LOC106305478 LOC106297667 LOC106309074 LOC106329442 LOC106293274 LOC106304904 LOC106320288 LOC106325506 LOC106292811 LOC106343540 LOC106326739 LOC106327262 LOC106329475 LOC106327170 LOC106313662 LOC106319641
LOC106335733 LOC106309537 LOC106302153 LOC106327248 LOC106342190 LOC106299659 LOC106314122 LOC106344142 LOC106335408 LOC106310529 LOC106297544 LOC106316678 LOC106331660 LOC106323446 LOC106304646 LOC106297339 LOC106324231 LOC106298431 LOC106299779 LOC106300691 LOC106333959 LOC106314771 LOC106341772 LOC106307498 TRNAH-GUG
LOC106303455 LOC106340301 LOC106334451 LOC106325888 LOC106319581 LOC106344277 LOC106333218 LOC106307188 LOC106293892 LOC106317659 LOC106338898 LOC106300439 LOC106341960 LOC106336233 LOC106326948 LOC106338764 LOC106294194 LOC106332976 LOC106316598 LOC106311425 LOC106312808 LOC106315707 LOC106340842 LOC106303138 LOC106327151
LOC106325395 LOC106300958 LOC106309491 LOC106303511 LOC106310128 LOC106293720 LOC106299415 LOC106318781 LOC106305860 LOC106342043 LOC106295148 LOC106326693 LOC106310502 LOC106328189 LOC106328080 LOC106323747 LOC106318260 LOC106328086 LOC106327607 LOC106298088 LOC106317839 LOC106330788 LOC106317017 LOC106311361 LOC106313741
LOC106317088 LOC106337779 LOC106313739 LOC106330508 LOC106310408 LOC106323720 LOC106317319 LOC106296047 LOC106335050 LOC106312703 LOC106298057 LOC106330306 LOC106311403 LOC106343992 LOC106344199 LOC106310860 LOC106292564 LOC106330717 LOC106306398 LOC106313626 LOC106335584 LOC106323193 LOC106300040 LOC106340465 LOC106292247
LOC106305961 LOC106319687 LOC106328380 LOC106307852 LOC106299821 LOC106317031 LOC106310794 LOC106316687 LOC106317317 LOC106329208 LOC106337783 LOC106296380 LOC106336944 LOC106325465 LOC106322984 LOC106307538 LOC106319767 TRNAV-CAC LOC106335223 LOC106333587 LOC106295420 LOC106310727 LOC106340468 LOC106332617 LOC106318610
LOC106341351 LOC106296317 LOC106305825 LOC106335197 LOC106295898 LOC106298550 LOC106330162 LOC106344487 LOC106294863 LOC106324753 LOC106297909 LOC106295816 LOC106313259 LOC106301848 LOC106303492 LOC106298571 LOC106303984 LOC106305366 LOC106293945 LOC106333454 LOC106313425 LOC106296435 LOC106330943 LOC106295549 LOC106344850
LOC106295245 LOC106320950 LOC106339801 LOC106299008 LOC106324190 LOC106328219 LOC106335429 LOC106320370 LOC106318172 LOC106316100 LOC106306632 LOC106315699 LOC106308803 LOC106343956 LOC106299688 LOC106295844 LOC106318354 LOC106321369 LOC106342090 LOC106294644 LOC106345005 LOC106325611 LOC106336969 LOC106341240 LOC106311155
LOC106320691 LOC106318903 LOC106306248 LOC106335929 LOC106337450 LOC106321351 LOC106339474 LOC106319629 LOC106296258 LOC106319026 LOC106293172 LOC106320090 LOC106327544 LOC106337552 LOC106301362 LOC106334440 LOC106304793 LOC106306931 LOC106333573 LOC106325151 LOC106337128 LOC106294061 LOC106324375 LOC106324546 LOC106334684
LOC106306839 LOC106338619 LOC106304273 LOC106329617 LOC106335233 LOC106329410 LOC106326060 LOC106332581 LOC106329573 LOC106343042 LOC106343433 LOC106304583 LOC106304503 LOC106344016 LOC106329604 LOC106342478 LOC106308252 LOC106304277 LOC106299023 LOC106308862 LOC106301363 LOC106306531 LOC106341751 LOC106295704 LOC106337811
LOC106327630 LOC106340165 LOC106313583 LOC106318628 LOC106303352 LOC106326463 LOC106302069 LOC106318601 LOC106321094 LOC106308144 LOC106318169 LOC106315778 LOC106306601 LOC106316205 LOC106337720 LOC106340730 LOC106341110 LOC106296161 LOC106331996 LOC106331930 LOC106312501 LOC106337279 LOC106330228 LOC106343364 LOC106343008
LOC106327013 LOC106342151 LOC106341869 LOC106332298 LOC106322785 LOC106336137 LOC106334473 LOC106298518 LOC106341460 LOC106310530 LOC106325796 LOC106312642 LOC106292857 LOC106295717 LOC106343961 LOC106313211 LOC106303688 LOC106328650 LOC106316689 LOC106293298 LOC106310259 LOC106334435 LOC106293204 LOC106307431 LOC106334732
LOC106312886 LOC106317190 LOC106298914 LOC106330903 LOC106299464 LOC106316437 LOC106324699 LOC106319577 LOC106293444 LOC106330901 LOC106301094 LOC106296174 LOC106323027 LOC106341768 LOC106313409 LOC106295725 LOC106304985 LOC106314212 LOC106319968 LOC106297600 LOC106311218 LOC106344393 LOC106317896 LOC106312771 LOC106323425
LOC106328177 LOC106302232 LOC106340991 LOC106333532 LOC106337613 LOC106338295 LOC106337117 LOC106323395 LOC106319771 LOC106293740 LOC106329915 LOC106318096 LOC106327177 LOC106316248 LOC106304077 LOC106306102 LOC106317577 LOC106326293 LOC106315720 LOC106296725 LOC106318435 LOC106294464 LOC106299131 LOC106294614 LOC106314282
LOC106297055 LOC106305870 LOC106299773 LOC106344926 LOC106315096 LOC106315456 LOC106311367 LOC106303991 LOC106320803 LOC106340266 LOC106307737 LOC106318517 LOC106297359 LOC106336417 LOC106293320 LOC106313255 LOC106323958 LOC106300124 LOC106298541 LOC106301395 LOC106319144 LOC106301264 LOC106301252 LOC106335555 LOC106309969
LOC106310109 LOC106323335 LOC106297520 LOC106319055 LOC106330868 LOC106296588 LOC106333008 LOC106343390 LOC106310875 LOC106328193 LOC106327648 LOC106308475 LOC106308435 LOC106306180 LOC106333973 LOC106327060 LOC106308359 LOC106314364 LOC106332895 LOC106331527 LOC106306688 LOC106297293 LOC106307212 LOC106330523 LOC106308926
LOC106332255 LOC106294593 LOC106328436 LOC106331349 LOC106338480 LOC106324881 LOC106304211 LOC106299337 LOC106325867 LOC106333393 LOC106329734 LOC106339211 LOC106307488 LOC106304422 LOC106335062 LOC106296647 LOC106300117 LOC106344060 LOC106312541 LOC106318415 LOC106317396 LOC106321867 LOC106342109 LOC106311172 LOC106318854
LOC106327251 LOC106301931 LOC106337403 LOC106329394 LOC106310125 LOC106309544 LOC106320782 LOC106307512 LOC106341332 LOC106300950 LOC106298469 LOC106293847 LOC106340306 LOC106341432 LOC106315444 LOC106298297 LOC106292331 LOC106308154 LOC106303954 LOC106317837 LOC106313728 LOC106307048 LOC106307816 LOC106294954 LOC106343721
LOC106333600 LOC106331956 LOC106310974 LOC106322622 LOC106313631 LOC106323285 LOC106312368 LOC106325929 LOC106294606 LOC106292625 LOC106313282 LOC106296529 LOC106320277 LOC106298709 LOC106310224 LOC106304891 LOC106296585 LOC106335947 LOC106308830 LOC106297723 LOC106323967 LOC106307528 LOC106334661 LOC106312980 LOC106308369
LOC106336166 LOC106313543 LOC106334768 LOC106297563 LOC106321517 LOC106308042 LOC106300002 LOC106300605 LOC106312231 LOC106295455 LOC106312435 LOC106321042 LOC106296133 LOC106300711 LOC106334571 LOC106300151 LOC106329901 LOC106324576 LOC106336367 LOC106336950 LOC106312102 LOC106302751 LOC106321377 LOC106331617 LOC106330475
LOC106339003 LOC106331844 LOC106343258 LOC106335729 LOC106300799 LOC106296365 LOC106303969 LOC106307829 LOC106337191 LOC106332074 LOC106311475 LOC106308150 LOC106329264 LOC106301517 LOC106327347 LOC106336014 LOC106300583 LOC106324719 LOC106324835 LOC106309446 LOC106294032 LOC106304416 LOC106322477 LOC106306651 LOC106310681
LOC106292596 LOC106343292 LOC106296182 LOC106340112 LOC106313007 LOC106341930 LOC106326440 LOC106304349 LOC106292747 LOC106316812 LOC106342204 LOC106328326 LOC106333452 LOC106310822 LOC106297288 LOC106305253 LOC106312699 LOC106312449 LOC106322924 LOC106294017 LOC106322572 LOC106317036 LOC106334907 LOC106341581 LOC106338835
LOC106340213 LOC106310069 LOC106298839 LOC106305729 LOC106344415 LOC106299648 LOC106299649 LOC106298034 LOC106316062 LOC106336006 LOC106336191 LOC106335387 LOC106318734 LOC106317924 LOC106313038 LOC106304739 LOC106310088 LOC106295954 LOC106314846 LOC106301639 LOC106333183 LOC106338915 LOC106343535 LOC106308572 LOC106301313
LOC106325719 LOC106339962 LOC106336041 LOC106334965 LOC106294917 LOC106335467 LOC106294584 LOC106337276 LOC106321273 LOC106341801 LOC106312068 LOC106304438 LOC106313567 LOC106317521 LOC106315409 LOC106301854 LOC106316060 LOC106312377 LOC106315196 LOC106312574 LOC106336871 LOC106318343 LOC106300306 LOC106327437 LOC106305393
LOC106315500 LOC106329770 LOC106340477 LOC106315791 LOC106312218 LOC106300593 LOC106312497 LOC106318334 LOC106334753 LOC106344763 LOC106334540 LOC106303529 LOC106334220 LOC106300349 LOC106319105 LOC106335427 LOC106312378 LOC106292798 LOC106293853 LOC106328905 LOC106306509 LOC106306544 LOC106312814 LOC106299947 LOC106320480
LOC106302897 LOC106312308 LOC106328187 LOC106297613 LOC106303039 LOC106292820 LOC106302067 LOC106336239 LOC106311162 LOC106298760 LOC106306824 LOC106335515 LOC106312347 LOC106316512 LOC106311841 LOC106303149 LOC106333593 LOC106335349 LOC106313427 LOC106296336 LOC106299420 LOC106310130 LOC106329536 LOC106313740 LOC106338273
LOC106311721 LOC106338443 LOC106328840 LOC106328169 LOC106301360 LOC106297337 LOC106315678 LOC106322631 LOC106337861 LOC106332210 LOC106337121 LOC106338124 LOC106319520 LOC106308610 LOC106340510 LOC106295621 LOC106341038 LOC106334325 LOC106299159 LOC106303175 LOC106311906 LOC106300247 LOC106317941 LOC106317976 LOC106314255
LOC106339462 LOC106342777 LOC106296840 LOC106309592 LOC106327450 LOC106311815 LOC106317076 LOC106341403 LOC106333153 LOC106305351 LOC106327253 LOC106328160 LOC106301788 LOC106292957 LOC106298051 LOC106331395 LOC106315574 LOC106292836 LOC106343669 LOC106303620 LOC106300375 LOC106317092 LOC106297121 LOC106316703 LOC106323170
LOC106323786 LOC106343679 LOC106341736 LOC106328365 LOC106307204 LOC106318360 LOC106312411 LOC106324783 LOC106304482 LOC106299552 LOC106334349 LOC106306735 LOC106335189 LOC106293072 LOC106307090 LOC106310534 LOC106343634 LOC106342266 LOC106305340 LOC106292764 LOC106307491 LOC106307197 LOC106322653 LOC106341951 LOC106301167
LOC106335621 LOC106318679 LOC106292165 LOC106308583 LOC106306267 LOC106314487 LOC106304543 LOC106319111 LOC106304223 LOC106302837 LOC106342556 LOC106309693 LOC106307795 LOC106322176 LOC106320363 LOC106313175 LOC106327182 LOC106334562 LOC106339499 LOC106325456 LOC106341625 LOC106321875 LOC106333560 LOC106317294 LOC106309064
LOC106330094 LOC106308598 LOC106294879 LOC106329753 LOC106309492 LOC106306844 LOC106292684 LOC106307052 LOC106294960 LOC106310857 LOC106314294 LOC106343115 LOC106320765 LOC106297766 LOC106308374 LOC106341389 LOC106319044 LOC106328500 LOC106337046 LOC106293092 LOC106336596 LOC106303500 LOC106328220 LOC106307643 LOC106311856
LOC106295608 LOC106292675 LOC106322624 LOC106304068 LOC106293005 LOC106340192 LOC106306453 LOC106339226 LOC106321725 LOC106336005 LOC106331220 LOC106325281 LOC106318088 TRNAL-UAA LOC106336279 LOC106332826 LOC106313868 LOC106297235 LOC106334779 LOC106305787 LOC106327036 LOC106323510 LOC106318538 LOC106323683 LOC106318041
LOC106325864 LOC106300449 LOC106316608 LOC106296103 LOC106303810 LOC106310392 LOC106306695 LOC106331360 LOC106303569 LOC106316806 LOC106320924 LOC106306727 LOC106342533 LOC106301279 LOC106296203 LOC106342332 LOC106338027 LOC106308504 LOC106302130 LOC106336387 LOC106331453 LOC106329460 LOC106302814 LOC106316207 LOC106302457
LOC106298162 LOC106344838 LOC106335415 LOC106308247 LOC106340711 LOC106328879 LOC106316938 LOC106306329 LOC106342072 LOC106306050 LOC106315516 LOC106294594 LOC106344481 LOC106322504 LOC106298282 LOC106312220 LOC106329708 LOC106299146 LOC106333655 LOC106302972 LOC106343879 LOC106302127 LOC106306840 LOC106328049 LOC106319256
LOC106313312 LOC106294682 LOC106336730 LOC106294836 LOC106335158 LOC106296470 LOC106325486 LOC106322828 LOC106308828 LOC106332513 LOC106340394 LOC106334870 LOC106310083 LOC106298507 LOC106309586 LOC106316030 LOC106334620 LOC106301371 LOC106300933 LOC106344312 LOC106296330 LOC106293824 LOC106324870 LOC106306056 LOC106304412
LOC106323210 LOC106319211 LOC106335506 LOC106322944 LOC106339430 LOC106322434 LOC106294243 LOC106327107 LOC106334427 LOC106300248 LOC106308287 LOC106292722 LOC106309572 LOC106293520 LOC106324672 LOC106343170 LOC106339173 LOC106337825 LOC106324553 LOC106319295 LOC106334759 LOC106333299 LOC106301502 LOC106339052 LOC106336652
LOC106323762 LOC106324752 LOC106336124 LOC106311890 LOC106305762 LOC106294651 LOC106343820 LOC106322637 LOC106335137 LOC106301612 LOC106335204 LOC106316963 LOC106294080 LOC106303504 LOC106323894 LOC106343499 LOC106292277 LOC106339415 LOC106328428 LOC106313103 LOC106322934 LOC106301516 LOC106307103 LOC106305758 LOC106336960
LOC106344770 LOC106336158 LOC106335694 LOC106303162 LOC106333032 LOC106314419 LOC106322876 LOC106292480 LOC106328289 LOC106308904 LOC106292823 LOC106338180 LOC106333610 LOC106295078 LOC106308074 LOC106334643 LOC106316472 LOC106303590 LOC106304654 LOC106312522 LOC106343209 LOC106313837 LOC106333932 LOC106308790 LOC106300098
LOC106296067 LOC106336356 LOC106313098 LOC106342750 LOC106296571 LOC106308952 LOC106311178 LOC106314363 LOC106312127 LOC106300956 LOC106310229 LOC106308153 LOC106300386 LOC106340763 LOC106298779 LOC106298254 LOC106337296 LOC106334521 LOC106335870 LOC106305222 LOC106304594 LOC106306968 LOC106307864 LOC106308786 LOC106337777
LOC106322804 LOC106325776 LOC106317615 LOC106297861 LOC106310339 LOC106313876 LOC106305397 LOC106322507 LOC106292406 LOC106294134 LOC106304105 LOC106340376 LOC106320532 LOC106295043 LOC106301627 LOC106325321 LOC106296972 LOC106336704 LOC106297854 LOC106309304 LOC106327200 LOC106304043 LOC106343788 LOC106328552 LOC106327463
LOC106311743 LOC106339385 LOC106310056 LOC106295830 LOC106317929 LOC106298343 LOC106333351 LOC106310033 LOC106312777 LOC106343307 LOC106324908 LOC106333891 LOC106308724 LOC106311678 LOC106317922 LOC106318820 LOC106336455 LOC106344274 LOC106317123 LOC106294013 LOC106318488 LOC106328114 LOC106318726 LOC106325495 LOC106293567
LOC106306416 LOC106316087 LOC106331275 LOC106295296 LOC106332215 LOC106295960 LOC106318219 LOC106308017 LOC106316865 LOC106315779 LOC106320088 LOC106313460 LOC106300568 LOC106295716 LOC106293286 LOC106329283 LOC106296247 LOC106302227 LOC106336734 LOC106318409 LOC106341534 LOC106319300 LOC106318227 LOC106317818 LOC106302679
LOC106333003 LOC106301225 LOC106331274 LOC106295858 LOC106325632 LOC106320700 LOC106305610 LOC106312470 LOC106334856 LOC106343489 LOC106315691 LOC106320296 LOC106342606 LOC106321299 LOC106311716 LOC106302491 LOC106296089 LOC106306713 LOC106343151 LOC106323636 LOC106299788 LOC106302158 LOC106299734 LOC106325799 LOC106293410
LOC106294660 LOC106321072 LOC106341756 LOC106341530 LOC106306229 LOC106293012 LOC106320547 LOC106318361 LOC106333542 LOC106322588 LOC106294448 LOC106319093 LOC106310746 LOC106294710 LOC106344801 LOC106296049 LOC106336095 LOC106340701 LOC106319677 LOC106294751 LOC106303034 LOC106336373 LOC106331926 LOC106341141 LOC106318472
LOC106344724 LOC106298296 LOC106303940 LOC106313244 LOC106314247 LOC106334758 LOC106326334 LOC106302991 LOC106325051 LOC106339058 LOC106315608 LOC106303994 LOC106304838 LOC106328288 LOC106327352 LOC106337011 LOC106343225 LOC106327256 LOC106305847 LOC106330255 LOC106314891 LOC106342884 LOC106315801 LOC106323467 LOC106300644
LOC106327426 LOC106342522 LOC106336669 LOC106332755 LOC106328952 LOC106340140 LOC106335956 LOC106300434 LOC106307159 LOC106316006 LOC106311235 LOC106313073 LOC106296325 LOC106339002 LOC106327010 LOC106315178 LOC106303603 LOC106302061 LOC106334962 LOC106327380 LOC106315443 LOC106300115 LOC106294072 LOC106334874 LOC106308267
LOC106300612 LOC106317268 LOC106324631 LOC106328884 LOC106339737 LOC106332903 LOC106325856 LOC106312341 LOC106307143 LOC106314246 LOC106299501 LOC106317466 LOC106322043 LOC106334672 LOC106300164 LOC106325232 LOC106317590 LOC106329516 LOC106339457 LOC106317258 LOC106296654 LOC106331904 LOC106331335 LOC106305841 LOC106292886
LOC106334737 LOC106339627 LOC106322547 LOC106341154 LOC106309413 LOC106303377 LOC106333425 LOC106331835 LOC106296568 LOC106313589 LOC106313477 LOC106316010 LOC106324745 LOC106344416 LOC106316720 LOC106320602 LOC106338167 LOC106326034 LOC106299312 LOC106312283 LOC106303939 LOC106338799 LOC106334893 LOC106323862 LOC106316454
LOC106318799 LOC106342520 LOC106342537 LOC106310689 LOC106344874 LOC106328912 LOC106317271 LOC106319607 LOC106339754 LOC106334098 LOC106307809 LOC106331955 LOC106331560 LOC106343914 LOC106299850 LOC106314630 LOC106338566 LOC106303885 LOC106335366 LOC106336617 LOC106295444 LOC106293895 LOC106329796 LOC106335697 LOC106304650
LOC106341464 LOC106317142 LOC106310910 LOC106331414 LOC106330053 LOC106295632 LOC106303630 LOC106295728 LOC106301017 LOC106338934 LOC106341317 LOC106307514 LOC106340821 LOC106309809 LOC106341876 LOC106303808 LOC106340592 LOC106339322 LOC106298198 LOC106329199 LOC106306605 LOC106296123 LOC106299296 LOC106299293 LOC106329298
LOC106341672 LOC106309305 LOC106340176 LOC106332827 LOC106325049 LOC106322798 LOC106313059 LOC106309157 LOC106312625 LOC106308538 LOC106294157 LOC106295127 LOC106329125 LOC106312016 LOC106338692 LOC106303584 LOC106338552 LOC106295530 LOC106316045 LOC106343908 LOC106328334 LOC106332194 LOC106326751 LOC106344237 LOC106318837
LOC106320337 LOC106315594 LOC106321563 LOC106307966 LOC106318703 LOC106333040 LOC106309475 LOC106299908 LOC106315188 LOC106335266 LOC106327061 LOC106311864 LOC106335627 LOC106307311 LOC106334083 LOC106324242 LOC106314847 LOC106306256 LOC106333574 LOC106326535 LOC106311566 LOC106301796 LOC106337089 LOC106328290 LOC106327221
LOC106336142 LOC106301523 LOC106306965 LOC106338899 LOC106336249 LOC106309528 LOC106336808 LOC106329151 LOC106328459 LOC106310925 LOC106305810 LOC106336924 LOC106325018 LOC106310835 LOC106342395 LOC106321334 LOC106324697 LOC106333497 LOC106337416 LOC106338811 LOC106340788 LOC106341145 LOC106301731 LOC106341152 LOC106343678
LOC106292504 LOC106313206 LOC106339449 LOC106312996 LOC106340270 LOC106309209 LOC106313384 LOC106313749 LOC106318490 LOC106342342 LOC106299945 LOC106319666 LOC106308021 LOC106298025 LOC106331543 LOC106300021 LOC106321360 LOC106314044 LOC106308760 LOC106336716 LOC106340298 LOC106312827 LOC106318006 LOC106342869 LOC106336228
LOC106335126 LOC106341023 LOC106343384 LOC106338271 LOC106297313 LOC106300659 LOC106312878 LOC106297285 LOC106318753 LOC106334947 LOC106332369 LOC106295284 LOC106321644 LOC106298861 LOC106305986 LOC106301500 LOC106312668 LOC106311074 LOC106295696 LOC106327649 LOC106302739 LOC106327415 LOC106310682 LOC106307214 LOC106307161
LOC106332424 LOC106298563 LOC106310603 LOC106316565 LOC106312734 LOC106339742 LOC106310414 LOC106320576 LOC106332505 LOC106315373 LOC106313212 LOC106320835 LOC106326971 LOC106306648 LOC106294647 LOC106338064 LOC106311812 LOC106343771 LOC106319492 LOC106294947 LOC106326708 LOC106295333 LOC106309848 LOC106319446 LOC106320112
LOC106294284 LOC106338362 LOC106314161 LOC106344232 LOC106328521 LOC106313093 LOC106342835 LOC106294927 LOC106322769 LOC106293324 LOC106330877 LOC106318403 LOC106312345 LOC106298291 LOC106343245 LOC106328718 LOC106327050 LOC106339728 LOC106303894 LOC106325444 LOC106292727 LOC106321771 LOC106298968 LOC106310551 LOC106309483
LOC106314157 LOC106337623 LOC106305932 LOC106306989 LOC106329478 LOC106311476 LOC106298438 LOC106313048 LOC106342647 LOC106315971 LOC106332090 LOC106340418 LOC106326427 LOC106318684 LOC106306168 LOC106337896 LOC106305112 LOC106294172 LOC106303995 LOC106296004 TRNAT-CGU LOC106317197 LOC106315455 LOC106334627 LOC106324229
LOC106320211 LOC106297594 LOC106323807 LOC106328088 LOC106299084 LOC106297850 LOC106332150 LOC106310671 LOC106332774 LOC106325459 LOC106300829 LOC106343834 LOC106327038 LOC106335520 LOC106307545 LOC106305200 LOC106296999 LOC106342992 LOC106304978 LOC106336785 LOC106299503 LOC106332612 LOC106292490 LOC106296086 LOC106321480
LOC106333929 LOC106335502 LOC106325204 LOC106330237 LOC106340205 LOC106321888 LOC106324857 LOC106332669 LOC106330576 LOC106334213 LOC106313382 LOC106344068 LOC106327234 LOC106312382 LOC106329562 LOC106293521 LOC106329928 LOC106318420 LOC106307883 LOC106318559 LOC106317329 LOC106331980 LOC106345130 LOC106332592 LOC106325679
LOC106299384 LOC106324520 LOC106308079 orf101f LOC106341256 LOC106344419 LOC106326358 LOC106295651 LOC106318773 LOC106318392 LOC106298895 LOC106335407 LOC106319212 LOC106334953 LOC106313323 LOC106318899 LOC106318237 LOC106340008 LOC106342586 LOC106336017 LOC106324589 LOC106317798 LOC106307505 LOC106334576 LOC106299318
LOC106304259 LOC106311057 LOC106320409 LOC106342237 LOC106335734 LOC106302252 LOC106293407 LOC106302454 LOC106303945 LOC106293844 LOC106331995 LOC106332688 LOC106327871 LOC106327848 LOC106325996 LOC106297024 LOC106337500 LOC106295418 LOC106314512 LOC106317307 LOC106326096 LOC106330346 LOC106342355 LOC106301665 LOC106320106
LOC106297326 LOC106335677 LOC106324512 LOC106307381 LOC106332856 LOC106340355 LOC106297891 LOC106305050 LOC106293524 LOC106315555 LOC106311599 LOC106320745 LOC106317501 LOC106317367 LOC106305480 LOC106310016 LOC106321751 LOC106320837 LOC106307924 LOC106296445 LOC106309035 LOC106325887 LOC106329618 LOC106308453 LOC106316782
LOC106300057 LOC106298092 LOC106340495 LOC106303589 LOC106331535 LOC106336915 LOC106315626 LOC106340979 LOC106337463 LOC106316453 LOC106305229 LOC106341354 LOC106341975 LOC106298412 LOC106308512 LOC106326359 LOC106336105 LOC106342403 LOC106304474 LOC106304336 LOC106316265 LOC106307699 LOC106306121 LOC106305251 LOC106299134
LOC106342059 LOC106330351 LOC106331129 LOC106344696 LOC106341818 LOC106342822 LOC106344079 LOC106327003 LOC106321069 LOC106342667 LOC106293454 LOC106320284 LOC106306096 LOC106308075 TRNAR-UCG LOC106327695 LOC106323649 LOC106341394 LOC106304056 LOC106292285 LOC106299481 LOC106311347 LOC106332892 LOC106295850 LOC106307775

Regulon: LOC106316671 targets
